Organism: Canis familiaris

Inferred computationally, by protein orthology, from the curated human pathway; names of forms and residue numbers follow that pathway's proteins.

Steps in order:

Step 1: Recruitment of GRB2 to p-PTK2
Inputs: Talin:RIAM complex:ECM ligands: Integrin alphaIIb beta3:Active (p-Y419)-SRC:p-6Y-PTK2 [plasma membrane] + GRB2-1 [cytosol]
Outputs: GRB2 bound to pPTK2 in Focal adhesion [plasma membrane]
Where:
  Talin:RIAM complex:ECM ligands: Integrin alphaIIb beta3:Active (p-Y419)-SRC:p-6Y-PTK2 = complex of Talin:RIAM complex:ECM ligands:2X(Integrin alphaIIb beta3:Active p-Y419-SRC), p-6Y-PTK2
  Talin:RIAM complex:ECM ligands:2X(Integrin alphaIIb beta3:Active p-Y419-SRC) = complex of 2 Integrin alphaIIb beta3:Active (p-Y419)-SRC, Integrin alphaIIb beta3 ECM ligands, Integrin binding divalent cations, Talin:RIAM complex
  Integrin alphaIIb beta3:Active (p-Y419)-SRC = complex of phospho-SRC {N-myristoylglycine at 2, O4'-phospho-L-tyrosine at 419}, Integrin alphaIIb:beta3
  Integrin alphaIIb:beta3 = complex of ITGA2B(32-1039), ITGB3
  Integrin alphaIIb beta3 ECM ligands = any of FN1(32-2477), VWF(23-763)
  Integrin binding divalent cations = any of Ca2+, Mn2+, Mg2+
  Talin:RIAM complex = complex of Rap1-GTP:PIP2:RIAM, TLN1
  Rap1-GTP:PIP2:RIAM = complex of APBB1IP, RAP1:GTP, PIP2
  RAP1:GTP = complex of RAP1, GTP
  RAP1 = any of RAP1A, RAP1B
  PIP2 = 1-phosphatidyl-1D-myo-inositol 4,5-bisphosphate(5-)
  p-6Y-PTK2: with O4'-phospho-L-tyrosine at 397, O4'-phospho-L-tyrosine at 576, O4'-phospho-L-tyrosine at 577, O4'-phospho-L-tyrosine at 861, O4'-phospho-L-tyrosine at 925, O4'-phospho-L-tyrosine at 407
  GRB2 bound to pPTK2 in Focal adhesion = complex of Talin:RIAM complex:ECM ligands: Integrin alphaIIb beta3:Active (p-Y419)-SRC:p-6Y-PTK2, GRB2-1
PMID: 7997267, 2809592, 9566877, 12005431
Follows, from another pathway: Phosphorylation of pPTK2 by SRC
Followed by: step 2

Step 2: Interaction of SOS with GRB2 bound to FADK1
Inputs: GRB2 bound to pPTK2 in Focal adhesion [plasma membrane] + SOS1 [cytosol]
Outputs: GRB2:SOS:p-PTK2:Focal adhesion [plasma membrane]
Where:
  GRB2:SOS:p-PTK2:Focal adhesion = complex of GRB2 bound to pPTK2 in Focal adhesion, SOS1
PMID: 7997267

Members (12): APBB1IP, FN1, GRB2, ITGA2B, ITGB3, PTK2, RAP1A, RAP1B, SOS1, SRC, TLN1, VWF

These steps make up the pathway: GRB2:SOS provides linkage to MAPK signaling for Integrins
Reactome R-CFA-354194

Part of: Integrin signaling

PMID: 7997267, 9566877, 12005431